Fatty Acid Oxidation (Steareate) (SMP0376606)

Organism: Grimontia hollisae CIP 101886
Category: Metabolite Pathway / Metabolic
Propagated by homology from SMP0001040

Summary
Fatty acid oxidation is also known as beta-oxidation. Fatty acids are an important energy source because they are anhydrous and can be reduced. Fatty acids are good sources of energy as they yield more energy than carbohydrates. The fatty acid oxidation pathway degrades fatty acids into acetyl-CoA under anaerobic and aerobic conditions. Enzymes of this pathway can process short and long chain fatty acids. The first step in the pathway is the conversion of acyl-CoA to enoyl-CoA. The pathway continues in a cycle, each turn removing two carbon atoms from the input acyl-CoA to produce acetyl-CoA. Each turn also produces NADH.

Reactions among these elements
1. Stearoyl-CoA + Hydrogen Ion + an oxidized electron-transfer flavoprotein  => Reduced electron-transfer flavoprotein + (2E)-Octadecenoyl-CoA

Proteins
Long-chain-fatty-acid--CoA ligase; 3-ketoacyl-CoA thiolase; Fatty acid oxidation complex subunit alpha

Genes in the diagram
menB, VHA_003177, VHA_003535, fadJ

Compounds and other labels in the diagram
(2E)-Octadecenoyl-CoA; 3-hydroxyoctadecanoyl-CoA; 3-Oxooctadecanoyl-CoA; Acetyl-CoA; Adenosine monophosphate; Adenosine triphosphate; an oxidized electron-transfer flavoprotein ; Coenzyme A; Fatty acid; Hydrogen Ion; NAD; NADH; Reduced electron-transfer flavoprotein; Stearic acid; Stearoyl-CoA; Water